# Folate biosynthesis - Octadecabacter sp. SW4
KEGG pathway oct00790
Organism: Octadecabacter sp. SW4 (Prokaryotes > Bacteria > Alphaproteobacteria > Octadecabacter)
Derived from the reference map by orthology, which does not show that the pathway is active here.
Class: Metabolism > Metabolism of cofactors and vitamins

[Molybdenum cofactor biosynthesis, GTP => molybdenum cofactor (module M00880, complete in this genome)]
1. GTP => (8S)-3',8-Cyclo-7,8-dihydroguanosine 5'-triphosphate. GTP + S-Adenosyl-L-methionine + Reduced acceptor <=> (8S)-3',8-Cyclo-7,8-dihydroguanosine 5'-triphosphate + 5'-Deoxyadenosine + L-Methionine + Acceptor (R09394, EC 4.1.99.22). Catalysed by GTP 3',8-cyclase: moaA (FTO60_05625).
2. (8S)-3',8-Cyclo-7,8-dihydroguanosine 5'-triphosphate => Precursor Z. (8S)-3',8-Cyclo-7,8-dihydroguanosine 5'-triphosphate + H2O <=> Precursor Z + Diphosphate (R11372, EC 4.6.1.17). Catalysed by cyclic pyranopterin monophosphate synthase: moaC (FTO60_08440).
3. Precursor Z => Molybdopterin. Precursor Z + 2 Thiocarboxy-[sulfur-carrier protein] <=> Molybdopterin + 2 Sulfur-carrier protein (R09395, EC 2.8.1.12). Catalysed by molybdopterin synthase catalytic subunit: FTO60_14505.
4. Molybdopterin => Adenylated molybdopterin. ATP + Molybdopterin <=> Diphosphate + Adenylated molybdopterin (R09726, EC 2.7.7.75). Catalysed by molybdopterin adenylyltransferase: moaB (FTO60_14330).
5. Adenylated molybdopterin => Molybdoenzyme molybdenum cofactor. Adenylated molybdopterin + Molybdate <=> Molybdoenzyme molybdenum cofactor + AMP + H2O (R09735, EC 2.10.1.1). Catalysed by molybdopterin molybdotransferase: FTO60_08445.

[Tetrahydrofolate biosynthesis, GTP => THF (module M00126, partly present)]
1. GTP => Formamidopyrimidine nucleoside triphosphate. GTP + H2O <=> Formamidopyrimidine nucleoside triphosphate (R00428, EC 3.5.4.16). Catalysed by GTP cyclohydrolase IB: FTO60_10855.
2. Formamidopyrimidine nucleoside triphosphate => 2,5-Diaminopyrimidine nucleoside triphosphate. Formamidopyrimidine nucleoside triphosphate + H2O <=> 2,5-Diaminopyrimidine nucleoside triphosphate + Formate (R05046, EC 3.5.4.16). Catalysed by GTP cyclohydrolase IB: FTO60_10855.
3. 2,5-Diaminopyrimidine nucleoside triphosphate <=> 2,5-Diamino-6-(5'-triphosphoryl-3',4'-trihydroxy-2'-oxopentyl)-amino-4-oxopyrimidine (R05048, EC 3.5.4.16). Catalysed by GTP cyclohydrolase IB: FTO60_10855.
4. 2,5-Diamino-6-(5'-triphosphoryl-3',4'-trihydroxy-2'-oxopentyl)-amino-4-oxopyrimidine => 7,8-Dihydroneopterin 3'-triphosphate. 7,8-Dihydroneopterin 3'-triphosphate + H2O <=> 2,5-Diamino-6-(5'-triphosphoryl-3',4'-trihydroxy-2'-oxopentyl)-amino-4-oxopyrimidine (R04639, EC 3.5.4.16). Catalysed by GTP cyclohydrolase IB: FTO60_10855.
5. 7,8-Dihydroneopterin 3'-triphosphate => Dihydroneopterin phosphate. Reaction R04638. No gene is listed for this step.
6. Dihydroneopterin phosphate => 7,8-Dihydroneopterin. Reaction R04621. No gene is listed for this step.
7. 7,8-Dihydroneopterin => 6-(Hydroxymethyl)-7,8-dihydropterin. 7,8-Dihydroneopterin <=> Glycolaldehyde + 6-(Hydroxymethyl)-7,8-dihydropterin (R03504, EC 4.1.2.25). Catalysed by 7,8-dihydroneopterin aldolase/epimerase/oxygenase: FTO60_10800.
8. 6-(Hydroxymethyl)-7,8-dihydropterin => 6-Hydroxymethyl-7,8-dihydropterin diphosphate. ATP + 6-(Hydroxymethyl)-7,8-dihydropterin <=> AMP + 6-Hydroxymethyl-7,8-dihydropterin diphosphate (R03503, EC 2.7.6.3). Catalysed by 2-amino-4-hydroxy-6-hydroxymethyldihydropteridine diphosphokinase: folK (FTO60_01265).
9. From the product of step 7: 6-(Hydroxymethyl)-7,8-dihydropterin => Dihydropteroate. 6-(Hydroxymethyl)-7,8-dihydropterin + 4-Aminobenzoate <=> Dihydropteroate + H2O (R03066, EC 2.5.1.15). Catalysed by dihydropteroate synthase: folP (FTO60_10795).
10. From the product of step 8: 6-Hydroxymethyl-7,8-dihydropterin diphosphate => Dihydropteroate. 6-Hydroxymethyl-7,8-dihydropterin diphosphate + 4-Aminobenzoate <=> Diphosphate + Dihydropteroate (R03067, EC 2.5.1.15). Catalysed by dihydropteroate synthase: folP.
11. Dihydropteroate => Dihydrofolate. ATP + Dihydropteroate + L-Glutamate <=> ADP + Orthophosphate + Dihydrofolate (R02237, EC 6.3.2.12, 6.3.2.17). Catalysed by dihydrofolate synthase / folylpolyglutamate synthase: FTO60_00610.
12. Dihydrofolate <=> Tetrahydrofolate. Tetrahydrofolate + NAD+ <=> Dihydrofolate + NADH + H+ (R00936, EC 1.5.1.3). Catalysed by dihydrofolate reductase: FTO60_04745. Alternatively: Tetrahydrofolate + NADP+ <=> Dihydrofolate + NADPH + H+ (R00939, EC 1.5.1.3). Catalysed by dihydrofolate reductase: FTO60_04745.

[Further reactions]
GTP => 2,5-Diamino-6-(5-phospho-D-ribosylamino)pyrimidin-4(3H)-one. GTP + 4 H2O <=> Formate + 2,5-Diamino-6-(5-phospho-D-ribosylamino)pyrimidin-4(3H)-one + 2 Orthophosphate (R00425, EC 3.5.4.25). Catalysed by GTP cyclohydrolase II: ribA (FTO60_15215); 3,4-dihydroxy 2-butanone 4-phosphate synthase / GTP cyclohydrolase II: ribB (FTO60_11080).
7,8-Dihydroneopterin => 7,8-Dihydroxanthopterin. 7,8-Dihydroneopterin + Oxygen <=> 7,8-Dihydroxanthopterin + Formate + Glycolaldehyde (R11037, EC 1.13.11.81). Catalysed by 7,8-dihydroneopterin aldolase/epimerase/oxygenase: FTO60_10800.
7,8-Dihydroneopterin <=> 7,8-Dihydromonapterin (R11073, EC 5.1.99.8). Catalysed by 7,8-dihydroneopterin aldolase/epimerase/oxygenase: FTO60_10800.
Dihydrofolate <=> Folate. Dihydrofolate + NAD+ <=> Folate + NADH + H+ (R02235, EC 1.5.1.3). Catalysed by dihydrofolate reductase: FTO60_04745.
Folate => Tetrahydrofolate. Tetrahydrofolate + 2 NAD+ <=> Folate + 2 NADH + 2 H+ (R00937, EC 1.5.1.3). Catalysed by dihydrofolate reductase: FTO60_04745.
Tetrahydrofolate <=> THF-L-glutamate. ATP + Tetrahydrofolate + L-Glutamate <=> ADP + Orthophosphate + THF-L-glutamate (R00942, EC 6.3.2.17). Catalysed by dihydrofolate synthase / folylpolyglutamate synthase: FTO60_00610.
Folate => Tetrahydrofolate. Tetrahydrofolate + 2 NADP+ <=> Folate + 2 NADPH + 2 H+ (R00940, EC 1.5.1.3). Catalysed by dihydrofolate reductase: FTO60_04745.
Dihydrofolate <=> Folate. Dihydrofolate + NADP+ <=> Folate + NADPH + H+ (R02236, EC 1.5.1.3). Catalysed by dihydrofolate reductase: FTO60_04745.
4a-Hydroxytetrahydrobiopterin => Dihydrobiopterin. 4a-Hydroxytetrahydrobiopterin <=> Dihydrobiopterin + H2O (R04734, EC 4.2.1.96). Catalysed by 4a-hydroxytetrahydrobiopterin dehydratase: FTO60_00695.
7,8-Dihydrobiopterin => Tetrahydrobiopterin. Tetrahydrobiopterin + NADP+ <=> 7,8-Dihydrobiopterin + NADPH + H+ (R11765, EC 1.5.1.3). Catalysed by dihydrofolate reductase: FTO60_04745.
Molybdoenzyme molybdenum cofactor => Cytidylyl molybdenum cofactor. Molybdoenzyme molybdenum cofactor + CTP <=> Cytidylyl molybdenum cofactor + Diphosphate (R11582, EC 2.7.7.76). Catalysed by molybdenum cofactor cytidylyltransferase: FTO60_07415.
THF-polyglutamate <=> THF-polyglutamate. ATP + THF-polyglutamate(n) + L-Glutamate <=> ADP + Orthophosphate + THF-polyglutamate(n+1) (R04241, EC 6.3.2.17). Catalysed by dihydrofolate synthase / folylpolyglutamate synthase: FTO60_00610.

[Modules complete in this genome]
Molybdenum cofactor biosynthesis, GTP => molybdenum cofactor (M00880)
